A KEGG organism pathway
Organism: Methylacidiphilum infernorum (Prokaryotes > Bacteria > Verrucomicrobiota > Methylacidiphilum)
The steps and any description are KEGG's general ones. This genome's genes are matched to them by orthology.

## Genes
* Minf_R022: 16S ribosomal RNA [K01977]
* Minf_R025: 23S ribosomal RNA [K01980]
* Minf_R026: 5S ribosomal RNA [K01985]
* rpsA (Minf_1051): Ribosomal protein S1 [K02945]
* rpsB (Minf_0364): Ribosomal protein S2 [K02967]
* rpsC (Minf_0689): Ribosomal protein S3 [K02982]
* rpsD (Minf_1440): Ribosomal protein S4 [K02986]
* rpsE (Minf_0700): Ribosomal protein S5 [K02988]
* rpsF (Minf_0755): Ribosomal protein S6 [K02990]
* rpsG (Minf_0680): Ribosomal protein S7 [K02992]
* rpsH (Minf_0697): Ribosomal protein S8 [K02994]
* rpsI (Minf_2364): Ribosomal protein S9 [K02996]
* rpsJ (Minf_0682): Ribosomal protein S10 [K02946]
* rpsK (Minf_1441): Ribosomal protein S11 [K02948]
* rpsL (Minf_0679): Ribosomal protein S12 [K02950]
* rpsM (Minf_1442): Ribosomal protein S13 [K02952]
* rpsN (Minf_0696): Ribosomal protein S14 [K02954]
* rpsO (Minf_2125): Ribosomal protein S15P [K02956]
* rpsP (Minf_1276): Ribosomal protein S16 [K02959]
* rpsQ (Minf_0692): Ribosomal protein S17 [K02961]
* rpsR (Minf_1015): Ribosomal protein S18 [K02963]
* rpsS (Minf_0687): Ribosomal protein S19 [K02965]
* rpsT (Minf_1445): Ribosomal protein S20 [K02968]
* rpsU (Minf_1852): Ribosomal protein S21 [K02970]
* rplA (Minf_0801): Ribosomal protein L1 [K02863]
* rplB (Minf_0686): Ribosomal protein L2 [K02886]
* rplC (Minf_0683): Ribosomal protein L3 [K02906]
* rplD (Minf_0684): Ribosomal protein L4 [K02926]
* rplE (Minf_0695): Ribosomal protein L5 [K02931]
* rplF (Minf_0698): Ribosomal protein L6P [K02933]
* rplI (Minf_0753): Ribosomal protein L9 [K02939]
* rplJ (Minf_0802): Ribosomal protein L10 [K02864]
* rplK (Minf_0800): Ribosomal protein L11 [K02867]
* rplL (Minf_0803): Ribosomal protein L7/L12 [K02935]
* rplM (Minf_2365): Ribosomal protein L13 [K02871]
* rplN (Minf_0693): Ribosomal protein L14 [K02874]
* rplO (Minf_0701): Ribosomal protein L15 [K02876]
* rplP (Minf_0690): Ribosomal protein L16 [K02878]
* rplQ (Minf_1438): Ribosomal protein L17 [K02879]
* rplR (Minf_0699): Ribosomal protein L18 [K02881]
* rplS (Minf_1273): Ribosomal protein L19 [K02884]
* rplT (Minf_1973): Ribosomal protein L20 [K02887]
* rplU (Minf_1266): Ribosomal protein L21 [K02888]
* rplV (Minf_0688): Ribosomal protein L22 [K02890]
* rplW (Minf_0685): Ribosomal protein L23 [K02892]
* rplX (Minf_0694): Ribosomal protein L24 [K02895]
* rplY (Minf_0757): Ribosomal protein L25 [K02897]
* rpmA (Minf_1267): Ribosomal protein L27 [K02899]
* rpmB (Minf_1014): Ribosomal protein L28 [K02902]
* rpmE (Minf_0429): Ribosomal protein L31 [K02909]
* Minf_1214: Ribosomal protein L32 [K02911]
* rpmG (Minf_0788): Ribosomal protein L33 [K02913]
* rpmH (Minf_0923): Ribosomal protein L34 [K02914]
* rpmI (Minf_1974): Ribosomal protein L35 [K02916]
* rpmJ (Minf_1443): Ribosomal protein L36 [K02919]

The pathway described above: Ribosome - Methylacidiphilum infernorum
KEGG pathway min03010
Class: Genetic Information Processing > Translation
